Organism: Sphaeroforma arctica JP610. Proteins placed by automatic annotation (unreviewed entries).

Sub-pathway: L-homocysteine from S-adenosyl-L-homocysteine
Step 1 of 1: adenosylhomocysteinase (EC 3.13.2.1). Genes: SARC_03524 (A0A0L0G7P9)
  S-adenosyl-L-homocysteine + H2O = L-homocysteine + adenosine [RHEA:21708]

Pathway: L-homocysteine biosynthesis (amino-acid biosynthesis) in Sphaeroforma arctica JP610.
